Organism: Zea mays Tzi8
Source: MaizeGDB_E2P2_Tzi8 E2P2 pathway table (computationally predicted pathway/genome database)

Steps:
1. chlorophyll a + 3 H+ => pheophytin a + Mg2+ (EC 4.99.1.10)
   no enzyme is linked to this step in the database
2. pheophytin a + H2O => pheophorbide a + phytol + 2 H+ (EC 3.1.1.14)
   enzyme: chlorophyllase, encoded by Zm00042ab040100, Zm00042ab049170, Zm00042ab322080
3. pheophorbide a + dioxygen + 2 reduced ferredoxin [iron-sulfur] cluster + 2 H+ => epoxypheophorbide a + H2O + 2 oxidized ferredoxin [iron-sulfur] cluster
   no enzyme is linked to this step in the database
4. epoxypheophorbide a + H2O => red chlorophyll catabolite (spontaneous)
5. red chlorophyll catabolite + 2 reduced ferredoxin [iron-sulfur] cluster + 2 H+ => primary fluorescent chlorophyll catabolite + 2 oxidized ferredoxin [iron-sulfur] cluster (EC 1.3.7.12)
   enzyme: red chlorophyll catabolite reductase, encoded by Zm00042ab028680

Genes (4): Zm00042ab040100, Zm00042ab049170, Zm00042ab322080, Zm00042ab028680

Pathway name: chlorophyll a degradation II

Identifier: PWY-6927
Pathway class: Chlorophyll a Degradation
Linked pathways: chlorophyll a -> chlorophyll cycle
Evidence in the reference record: computational

Summary (from the reference record of this pathway):
General Background Chlorophyll degradation, corresponding to the loss of green color, is an integral part of leaf senescence and fruit ripening [PMID 16113212, 15012204, 10767575, 12675736]. Chlorophyll degradation may follow one of two routes, likely depending on the physiogical context in which it occurs. This pathway, chlorophyll a degradation II, begins in the chloroplast and may be the primary route for chlorophyll degradation in senescing leaves in Arabidopsis thaliana col and other species, such as broccoli (Brassica oleracea) [PMID 19304936, 20727617]. Meanwhile, the chlorophyll a degradation I pathway may be cytosolic and may operate during fruit senescence and in response to pathogens and wounding [PMID 15598807, 18633118]. Both of these pathways appear to lead to the production of a colourless, blue-fluorescing intermediate (primary fluorescent chlorophyll catabolite or pFCC) via the formation of a red chlorophyll catabolite (RCC). Following export of pFCC from the chloroplast, the final steps of chlorophyll catabolism are species-specific and involve a diversity of modifications of pFCC before the catabolites are finally stored in the vacuole in the form of a nonfluorescent chlorophyll catabolite, or NCCs [PMID 15012204, 16448336]. NCCs share a common tetrapyrrolic skeleton with an oxygenolytically opened porphyrin macrocycle, with peripheral, species-specific modification at several side chains within different NCCs. The final conversion of modified FCCs to NCCs is a non-enzymatic reaction catalyzed by the acidic vacuolar pH. About This Pathway In this route of chlorophyll degradation, the magnesium is removed from chlorophyll a prior to the dephytylation step. The first enzyme in this pathway has not been discovered to date, but the pheophyinase (PPH) enzyme catalyzing the second reaction in Arabidopsis thaliana col has been identified and characterized [PMID 19304936]. Evidence for this alternative route was collected after it was observed that the two chlorophyllases that catalyze the first step of the chlorophyll a degradation I variant pathway are not required for chlorophyll breakdown during leaf senescence in Arabidopsis thaliana col [PMID 17996203]. It was also noted that PPH transcript levels are upregulated in senescing Arabidopsis leaves [PMID 19304936]. The next two steps, which are shared by both variant pathways, are decisive in the loss of green colour. The ring-opening of, and production of the first identifiable colourless product pFCC from pheophorbide a requires two proteins from gerontoplasts membranes and stroma. Opening of the ring through oxygenolysis of pheophorbide a is catalyzed by the membrane-localized, nonheme iron-containing monooxygenase, pheophorbide a oxygenase (PaO) which yields red bilin RCC. This compound is channeled to RCCR which further reduces it to form pFCC. Both enzymes use reduced ferredoxin as immediate electron donor [PMID 15012204].
